N(7)-methylguanine-tRNA biosynthesis in Saccharothrix australiensis

Class: tRNA modification. Proteins placed by automatic annotation (unreviewed entries).

Member: tRNA (guanine(46)-N(7))-methyltransferase (EC 2.1.1.33). Genes: trmB (C8E97_0230, A0A495VQV2)
  guanosine(46) in tRNA + S-adenosyl-L-methionine = N(7)-methylguanosine(46) in tRNA + S-adenosyl-L-homocysteine [RHEA:42708]
